Organism: Cellulomonas algicola. Proteins placed by automatic annotation (unreviewed entries).

Member: D-alanine--D-alanine ligase (EC 6.3.2.4). Genes: ddlA (CTKZ_00630, A0A401UUZ1), ddl (CTKZ_14870, A0A401UZ88)
  2 D-alanine + ATP = D-alanyl-D-alanine + ADP + phosphate + H(+) [RHEA:11224]
Member: UDP-N-acetylmuramate dehydrogenase (EC 1.3.1.98). Genes: murB (CTKZ_36190, A0A401V580)
  UDP-N-acetyl-alpha-D-muramate + NADP(+) = UDP-N-acetyl-3-O-(1-carboxyvinyl)-alpha-D-glucosamine + NADPH + H(+) [RHEA:12248]
Member: glutamate racemase (EC 5.1.1.3). Genes: murI (CTKZ_36390, A0A401V597)
  L-glutamate = D-glutamate [RHEA:12813]
Member: UDP-N-acetylmuramoyl-L-alanine--D-glutamate ligase (EC 6.3.2.9). Genes: murD (CTKZ_29860, A0A401V3E3)
  UDP-N-acetyl-alpha-D-muramoyl-L-alanine + D-glutamate + ATP = UDP-N-acetyl-alpha-D-muramoyl-L-alanyl-D-glutamate + ADP + phosphate + H(+) [RHEA:16429]
Member: UDP-N-acetylglucosamine 1-carboxyvinyltransferase (EC 2.5.1.7). Genes: murA (CTKZ_14830, A0A401UZ02)
  phosphoenolpyruvate + UDP-N-acetyl-alpha-D-glucosamine = UDP-N-acetyl-3-O-(1-carboxyvinyl)-alpha-D-glucosamine + phosphate [RHEA:18681]
Member: UDP-N-acetylmuramate--L-alanine ligase (EC 6.3.2.8). Genes: murC (CTKZ_36160, A0A401V574)
  UDP-N-acetyl-alpha-D-muramate + L-alanine + ATP = UDP-N-acetyl-alpha-D-muramoyl-L-alanine + ADP + phosphate + H(+) [RHEA:23372]
Member: UDP-N-acetylmuramoyl-tripeptide--D-alanyl-D-alanine ligase (EC 6.3.2.10). Genes: murF (CTKZ_29880, A0A401V3F5)
  D-alanyl-D-alanine + UDP-N-acetyl-alpha-D-muramoyl-L-alanyl-gamma-D-glutamyl-meso-2,6-diaminopimelate + ATP = UDP-N-acetyl-alpha-D-muramoyl-L-alanyl-gamma-D-glutamyl-meso-2,6-diaminopimeloyl-D-alanyl-D-alanine + ADP + phosphate + H(+) [RHEA:28374]
Member: phospho-N-acetylmuramoyl-pentapeptide-transferase (EC 2.7.8.13). Genes: mraY (CTKZ_29870, A0A401V3F0)
  UDP-N-acetyl-alpha-D-muramoyl-L-alanyl-gamma-D-glutamyl-meso-2,6-diaminopimeloyl-D-alanyl-D-alanine + di-trans,octa-cis-undecaprenyl phosphate = di-trans,octa-cis-undecaprenyl diphospho-N-acetyl-alpha-D-muramoyl-L-alanyl-D-glutamyl-meso-2,6-diaminopimeloyl-D-alanyl-D-alanine + UMP [RHEA:28386]
Other members. Genes: CTKZ_25780 (A0A401V297), murE (CTKZ_29890, A0A401V3D1)

Pathway: peptidoglycan biosynthesis (cell wall biogenesis) in Cellulomonas algicola.
